Organism: Microthyrium microscopicum. Proteins placed by automatic annotation (unreviewed entries).

Member: nitrite reductase [NAD(P)H] (EC 1.7.1.4); nitrite reductase (NADH) (EC 1.7.1.15). Genes: BT63DRAFT_282820 (A0A6A6U916)
  NH4(+) + 3 NAD(+) + 2 H2O = nitrite + 3 NADH + 5 H(+) [RHEA:24628]
  NH4(+) + 3 NADP(+) + 2 H2O = nitrite + 3 NADPH + 5 H(+) [RHEA:24632]

Pathway: nitrate reduction (assimilation) (nitrogen metabolism) in Microthyrium microscopicum.
